Aminosugar metabolism in Acinetobacter johnsonii ANC 3681
Subsystem of AGORA2 Acinetobacter johnsonii ANC 3681, a genome-scale metabolic model of Acinetobacter johnsonii ANC 3681, version 2.01. It holds 15 reactions and 13 genes.

1. N-Acyl-D-glucosamine 6-phosphate 2-epimerase
   N-Acyl-D-mannosamine 6-phosphate <=> N-Acyl-D-glucosamine 6-phosphate  (cytosol)
   Genes: F946_RS13350

2. Hexosaminidase, EC 3.2.1.52
   N,N-diacetylchitobiose + H2O <=> 2 N-acetyl-D-glucosamine  (cytosol)
   Genes: nagZ
   MetaNetX MNXR5635

3. UDPglucosamine 4-epimerase
   UDP-glucosamine <=> UDP-galactosamine  (cytosol)
   Genes: F946_RS13050 or F946_RS05130 or F946_RS05130 or galE

4. Glutamine-Fructose-6-Phosphate Transaminase, EC 2.6.1.16
   D-Fructose 6-phosphate + L-glutamine => D-Glucosamine 6-phosphate + L-glutamate  (cytosol)
   Genes: 1217662.4.2847.peg
   MetaNetX MNXR100107

5. UDP-N-Acetylglucosamine Diphosphorylase, EC 2.7.7.23
   N-Acetyl-D-glucosamine 1-phosphate + H+ + UTP => Diphosphate + UDP-N-acetyl-alpha-D-glucosamine(2-)  (cytosol)
   Genes: 1217662.4.2848_5_4.peg
   MetaNetX MNXR105033

6. UDP-N-acetylglucosamine 2-epimerase, EC 5.1.3.14
   UDP-N-acetyl-alpha-D-glucosamine(2-) <=> UDP-N-acetyl-D-mannosamine  (cytosol)
   Genes: wecB or wecB or wecB or wecB
   MetaNetX MNXR55976

7. UDP-N-acetyl-D-mannosamine oxidoreductase, EC 1.1.1.336
   H2O + 2 NAD+ + UDP-N-acetyl-D-mannosamine => 3 H+ + 2 NADH + UDP-N-acetyl-D-mannosaminouronate  (cytosol)
   Genes: wecC
   MetaNetX MNXR55975

8. UDP-N-acetyl-D-glucosamine 2-epimerase (Hydrolysis), EC 3.2.1.183, 5.1.3.14, 5.1.3.7
   H2O + UDP-N-acetyl-alpha-D-glucosamine(2-) <=> N-acetyl-D-mannosamine + H+ + UDP  (cytosol)
   Genes: wecB or wecB or wecB or wecB
   KEGG R00414; MetaNetX MNXR105025

9. N-acetylneuraminate synthase, EC 2.5.1.56, 4.1.3.19
   N-acetyl-D-mannosamine + H2O + Phosphoenolpyruvate => N-acetylneuraminate + phosphate  (cytosol)
   Genes: metK
   MetaNetX MNXR26433

10. N-Acetyl-D-mannosamine 6-phosphate hydrolase
   N-acetyl-D-mannosamine + phosphate <=> N-acetyl-D-mannosamine 6-phosphate(2-) + H2O  (cytosol)
   Genes: otsB

11. N-Acetylneuraminate 9-Phosphate Pyruvate-Lyase (Pyruvate-Phosphorylating), EC 2.5.1.57
   N-acetyl-D-mannosamine 6-phosphate(2-) + H2O + Phosphoenolpyruvate => N-Acetylneuraminate 9-phosphate + phosphate  (cytosol)
   Genes: metK
   MetaNetX MNXR95288

12. N-acetylmannosamine 6-phosphate epimerase, EC 5.1.3.9
   N-acetyl-D-mannosamine 6-phosphate(2-) <=> N-acetyl-D-glucosamine 6-phosphate(2-)  (cytosol)
   Genes: F946_RS13350
   MetaNetX MNXR81674

13. UDP-N-Acetylglucosamine 4-Epimerase, EC 5.1.3.7
   UDP-N-acetyl-alpha-D-glucosamine(2-) <=> UDP-N-acetyl-D-galactosamine(2-)  (cytosol)
   Genes: galE or F946_RS05130 or F946_RS13050 or F946_RS05130
   MetaNetX MNXR55978

14. UDP-N-acetylglucosamine acyltransferase, EC 2.3.1.129
   (R)-3-Hydroxytetradecanoyl-[acyl-carrier protein] + UDP-N-acetyl-alpha-D-glucosamine(2-) <=> acyl carrier protein + UDP-3-O-(3-hydroxytetradecanoyl)-N-acetylglucosamine  (cytosol)
   Genes: lpxA or lpxA
   MetaNetX MNXR38095

15. UDP-N-acetylglucosamine 1-carboxyvinyltransferase (EC 2.5.1.7)
   Phosphoenolpyruvate + UDP-N-acetyl-alpha-D-glucosamine(2-) <=> phosphate + UDP-N-acetyl-3-O-(1-carboxyvinyl)-D-glucosamine  (cytosol)
   Genes: murA or murA
   MetaNetX MNXR55980

Genes: metK, F946_RS13350, nagZ, otsB, F946_RS13050, F946_RS05130, galE, 1217662.4.2847.peg, wecC, wecB, lpxA, murA, 1217662.4.2848_5_4.peg